# Isopentenyl-diphosphate Delta-isomerase 1 (Idi1, UniProt Q5FVT3)

Organism: Rattus norvegicus
EC: 5.3.3.2

## Reactions catalysed
Isopentenyl pyrophosphate <=> Dimethylallylpyrophosphate

## Function
Catalyzes the 1,3-allylic rearrangement of the homoallylic substrate isopentenyl (IPP) to its highly electrophilic allylic isomer, dimethylallyl diphosphate (DMAPP).